Organism: Erythrobacter longus. Proteins placed by automatic annotation (unreviewed entries).

Member: tRNA (guanine(46)-N(7))-methyltransferase (EC 2.1.1.33). Genes: trmB (EH31_06085, A0A074M500)
  guanosine(46) in tRNA + S-adenosyl-L-methionine = N(7)-methylguanosine(46) in tRNA + S-adenosyl-L-homocysteine [RHEA:42708]

Pathway: N(7)-methylguanine-tRNA biosynthesis (trna modification) in Erythrobacter longus.
